Glutathione biosynthesis in Dokdonia pacifica

Class: Sulfur metabolism. Proteins placed by automatic annotation (unreviewed entries).

Sub-pathway: glutathione from L-cysteine and L-glutamate
Step 2 of 2: glutathione synthase (EC 6.3.2.3). Genes: gshB (SAMN06265376_10568, A0A239AQM1)
  gamma-L-glutamyl-L-cysteine + glycine + ATP = glutathione + ADP + phosphate + H(+) [RHEA:13557]
